Heme biosynthesis in Gluconacetobacter diazotrophicus PA1 5 ATCC 49037

Genome GCF_000021325.1 (Alphaproteobacteria); 11 of 14 orthologous groups present.

- GlnS, Glutamyl-tRNA synthetase (COG0008; EC 6.1.1.17): GDIA_RS02170 (WP_012553116.1, 443 aa), GDIA_RS08220 (WP_012222298.1, 466 aa), GDIA_RS16270 (WP_012554846.1, 302 aa)
- HemB, Delta-aminolevulinic acid dehydratase (porphobilinogen synthase) (COG0113; EC 4.2.1.24): GDIA_RS16845 (WP_012227283.1, 331 aa)
- HemC, Porphobilinogen deaminase (COG0181; EC 2.5.1.61): GDIA_RS01490 (WP_012225791.1, 367 aa)
- HemD, Uroporphyrinogen-III synthase (COG1587; EC 4.2.1.75): GDIA_RS01485 (WP_012553050.1, 245 aa)
- HemE, Uroporphyrinogen-III decarboxylase (COG0407; EC 4.1.1.37): GDIA_RS09710 (WP_012224346.1, 353 aa)
- HemF, Coproporphyrinogen III oxidase, oxygen-dependent (COG0408; EC 1.3.3.3): GDIA_RS01430 (WP_012225759.1, 300 aa)
- HemN, Coproporphyrinogen III oxidase, SAM-dependent (COG0635; EC 1.3.98.3): GDIA_RS03095 (WP_012553253.1, 393 aa), GDIA_RS10015 (WP_012224461.1, 454 aa)
- HemY, Protoporphyrinogen IX oxidase (COG1232; EC 1.3.3.4): GDIA_RS17615 (WP_012554993.1, 507 aa)
- HemJ, Protoporphyrinogen oxidase HemJ (COG1981; EC 1.3.99.-): GDIA_RS09700 (WP_231854300.1, 132 aa)
- HemH, Protoheme ferro-lyase (ferrochelatase) (COG0276; EC 4.99.1.1): GDIA_RS10235 (WP_012554091.1, 342 aa)
- CysG2, Siroheme synthase (precorrin-2 oxidase/ferrochelatase domain) (COG1648; EC 1.3.1.76): GDIA_RS11270 (WP_012222404.1, 470 aa)
Not found in this genome: HemA (COG0373), HemL (COG0001), FldA (COG0716)
